Organism: Neoundibacterium piscinae. Proteins placed by automatic annotation (unreviewed entries).

Sub-pathway: L-glutamate 5-semialdehyde from L-glutamate
Step 1 of 2: glutamate 5-kinase (EC 2.7.2.11). Genes: proB (EJG51_016290, A0A6M4A9F2)
  L-glutamate + ATP = L-glutamyl 5-phosphate + ADP [RHEA:14877]
Step 2 of 2: glutamate-5-semialdehyde dehydrogenase (EC 1.2.1.41). Genes: proA (EJG51_017185, A0A6M4AAM6)
  L-glutamate 5-semialdehyde + phosphate + NADP(+) = L-glutamyl 5-phosphate + NADPH + H(+) [RHEA:19541]

Sub-pathway: L-proline from L-glutamate 5-semialdehyde
Step 1 of 1: pyrroline-5-carboxylate reductase (EC 1.5.1.2). Genes: proC (EJG51_015835, A0A6M4A809)
  L-proline + NAD(+) = (S)-1-pyrroline-5-carboxylate + NADH + 2 H(+) [RHEA:14105]
  L-proline + NADP(+) = (S)-1-pyrroline-5-carboxylate + NADPH + 2 H(+) [RHEA:14109]

Pathway: L-proline biosynthesis (amino-acid biosynthesis) in Neoundibacterium piscinae.
